Glutamate metabolism in Oleiagrimonas soli 3 5X
Subsystem of EMBL GEMs Oleiagrimonas soli 3 5X, a genome-scale metabolic model of Oleiagrimonas soli 3 5X. It holds 5 reactions and 7 genes.
The model file names no subsystems; reactions are grouped by the subsystem or pathway that their identifiers have in BiGG, VMH, KEGG or MetaCyc, so a group may be only a fragment of its pathway.

1. Glutamine synthetase, EC 6.3.1.2
   ATP + L-Glutamate + Ammonium -> ADP + L-Glutamine + H+ + Phosphate  (cytosol)
   Genes: WP_043098861.1

2. Glutaminase, EC 6.3.5.5
   L-Glutamine + H2O -> L-Glutamate + Ammonium  (cytosol)
   Genes: WP_043101208.1 or WP_043101889.1

3. Glutamate Decarboxylase, EC 4.1.1.15
   L-Glutamate + H+ -> 4-Aminobutanoate + CO2  (cytosol)
   Genes: WP_043098799.1

4. Glutamate dehydrogenase  NAD, EC 1.4.1.4
   L-Glutamate + H2O + NAD+ -> 2-Oxoglutarate + H+ + NADH + Ammonium  (cytosol)
   Genes: WP_081945118.1

5. Glutamate synthase (NADPH), EC 1.4.1.13
   2-Oxoglutarate + L-Glutamine + H+ + NADPH -> 2 L-Glutamate + NADP+  (cytosol)
   Genes: WP_043099245.1 and WP_043099247.1

Genes: WP_043098861.1, WP_043098799.1, WP_081945118.1, WP_043101208.1, WP_043101889.1, WP_043099245.1, WP_043099247.1